A KEGG organism pathway
Organism: Ligilactobacillus murinus (Prokaryotes > Bacteria > Bacilli > Ligilactobacillus)
Projected from a reference pathway through KEGG orthologs, so not all of it need apply to this organism.
Only part of this genome's gene assignments is listed here.

[Reaction sequence 1]
(1) UDP => dUDP. dUDP + Thioredoxin disulfide + H2O <=> Thioredoxin + UDP (R02018, EC 1.17.4.1). Catalysed by ribonucleoside-diphosphate reductase alpha chain: CPS94_06800; ribonucleoside-diphosphate reductase beta chain: CPS94_06805.
(2) dUDP <=> dUTP. ATP + dUDP <=> ADP + dUTP (R02331, EC 2.7.4.6). Catalysed by nucleoside-diphosphate kinase: CPS94_07240.
(3) dUTP => dUMP. dUTP + H2O <=> dUMP + Diphosphate (R02100, EC 3.6.1.23). Catalysed by dUTP diphosphatase: CPS94_06930.
(4) dUMP => dTMP. dUMP + 5,10-Methylenetetrahydrofolate <=> Dihydrofolate + dTMP (R02101, EC 2.1.1.45). Catalysed by thymidylate synthase: CPS94_03325.
(5) dTMP => dTDP. ATP + dTMP <=> ADP + dTDP (R02094, EC 2.7.4.9). Catalysed by dTMP kinase: CPS94_01370.
(6) dTDP <=> dTTP. ATP + dTDP <=> ADP + dTTP (R02093, EC 2.7.4.6). Catalysed by nucleoside-diphosphate kinase: CPS94_07240.

[Reaction sequence 2]
(1) UMP <=> UDP. ATP + UMP <=> ADP + UDP (R00158, EC 2.7.4.22). Catalysed by uridylate kinase: CPS94_02670.
(2) UDP <=> UTP. ATP + UDP <=> ADP + UTP (R00156, EC 2.7.4.6). Catalysed by nucleoside-diphosphate kinase: CPS94_07240.
(3) UTP => CTP. ATP + UTP + Ammonia <=> ADP + Orthophosphate + CTP (R00571, EC 6.3.4.2). Catalysed by CTP synthase: CPS94_00885. Alternatively: ATP + UTP + L-Glutamine + H2O <=> ADP + Orthophosphate + CTP + L-Glutamate (R00573, EC 6.3.4.2). Catalysed by CTP synthase: CPS94_00885.
(4) CTP <=> CDP. ATP + CDP <=> ADP + CTP (R00570, EC 2.7.4.6). Catalysed by nucleoside-diphosphate kinase: CPS94_07240.

[Reaction sequence 3]
(1) ADP => dADP. dADP + Thioredoxin disulfide + H2O <=> Thioredoxin + ADP (R02017, EC 1.17.4.1). Catalysed by ribonucleoside-diphosphate reductase alpha chain: CPS94_06800; ribonucleoside-diphosphate reductase beta chain: CPS94_06805.
(2) dADP => dATP. ATP + dADP <=> ADP + dATP (R01137, EC 2.7.4.6). Catalysed by nucleoside-diphosphate kinase: CPS94_07240.
(3) New starting compound: GDP => dGDP. dGDP + Thioredoxin disulfide + H2O <=> GDP + Thioredoxin (R02019, EC 1.17.4.1). Catalysed by ribonucleoside-diphosphate reductase alpha chain: CPS94_06800; ribonucleoside-diphosphate reductase beta chain: CPS94_06805.
(4) dGDP => dGTP. ATP + dGDP <=> ADP + dGTP (R01857, EC 2.7.4.6). Catalysed by nucleoside-diphosphate kinase: CPS94_07240.
(5) New starting compound: CDP => dCDP. dCDP + Thioredoxin disulfide + H2O <=> Thioredoxin + CDP (R02024, EC 1.17.4.1). Catalysed by ribonucleoside-diphosphate reductase alpha chain: CPS94_06800; ribonucleoside-diphosphate reductase beta chain: CPS94_06805.
(6) dCDP <=> dCTP. ATP + dCDP <=> ADP + dCTP (R02326, EC 2.7.4.6). Catalysed by nucleoside-diphosphate kinase: CPS94_07240.
(7) New starting compound: UDP => dUDP. Reaction R02018 (CPS94_06800, CPS94_06805), as in step 1 of reaction sequence 1.
(8) dUDP <=> dUTP. Reaction R02331 (CPS94_07240), as in step 2 of reaction sequence 1.

[Reaction sequence 4]
(1) L-Glutamine => Carbamoyl phosphate. 2 ATP + L-Glutamine + HCO3- + H2O <=> 2 ADP + Orthophosphate + L-Glutamate + Carbamoyl phosphate (R00575, EC 6.3.5.5). Catalysed by carbamoyl-phosphate synthase large subunit: CPS94_03560; carbamoyl-phosphate synthase small subunit: CPS94_03565.
(2) Carbamoyl phosphate => N-Carbamoyl-L-aspartate. Carbamoyl phosphate + L-Aspartate <=> Orthophosphate + N-Carbamoyl-L-aspartate (R01397, EC 2.1.3.2). Catalysed by aspartate carbamoyltransferase catalytic subunit: CPS94_03575.
(3) N-Carbamoyl-L-aspartate <=> (S)-Dihydroorotate. (S)-Dihydroorotate + H2O <=> N-Carbamoyl-L-aspartate (R01993, EC 3.5.2.3). Catalysed by dihydroorotase: CPS94_03570.
(4) (S)-Dihydroorotate <=> Orotate. (S)-Dihydroorotate + NAD+ <=> Orotate + H+ + NADH (R01869, EC 1.3.1.14). Catalysed by dihydroorotate dehydrogenase (NAD+) catalytic subunit: CPS94_03555.
(5) Orotate + 5-Phospho-alpha-D-ribose 1-diphosphate <=> Orotidine 5'-phosphate. Orotidine 5'-phosphate + Diphosphate <=> Orotate + 5-Phospho-alpha-D-ribose 1-diphosphate (R01870, EC 2.4.2.10). Catalysed by orotate phosphoribosyltransferase: CPS94_03545.
(6) Orotidine 5'-phosphate => UMP. Orotidine 5'-phosphate <=> UMP + CO2 (R00965, EC 4.1.1.23). Catalysed by orotidine-5'-phosphate decarboxylase: CPS94_03550.

[Further reactions]
- Uracil => UMP. UMP + Diphosphate <=> Uracil + 5-Phospho-alpha-D-ribose 1-diphosphate (R00966, EC 2.4.2.9). Catalysed by uracil phosphoribosyltransferase: CPS94_05215; pyrimidine operon attenuation protein / uracil phosphoribosyltransferase: CPS94_03585.
- Uridine => UMP. ATP + Uridine <=> ADP + UMP (R00964, EC 2.7.1.48). Catalysed by uridine kinase: CPS94_04095.
- Uridine => UMP. UTP + Uridine <=> UDP + UMP (R00967). Catalysed by uridine kinase: CPS94_04095.
- Uridine => UMP. GTP + Uridine <=> GDP + UMP (R00968, EC 2.7.1.48). Catalysed by uridine kinase: CPS94_04095.
- Uridine => UMP. ITP + Uridine <=> IDP + UMP (R00970). Catalysed by uridine kinase: CPS94_04095.
- Uridine => Uracil. Uridine + H2O <=> Uracil + D-Ribose (R01080, EC 3.2.2.3, 3.2.2.8). Catalysed by pyrimidine-specific ribonucleoside hydrolase: CPS94_07550.
- Uridine <=> Uracil. Uridine + Orthophosphate <=> Uracil + alpha-D-Ribose 1-phosphate (R01876, EC 2.4.2.2). Catalysed by pyrimidine-nucleoside phosphorylase: deoA (CPS94_02995).
- Uridine => UMP. dGTP + Uridine <=> dGDP + UMP (R01880). Catalysed by uridine kinase: CPS94_04095.
- Uridine => UMP. dTTP + Uridine <=> dTDP + UMP (R02097). Catalysed by uridine kinase: CPS94_04095.
- Uridine => UMP. dCTP + Uridine <=> dCDP + UMP (R02327). Catalysed by uridine kinase: CPS94_04095.
- Uridine => UMP. dUTP + Uridine <=> dUDP + UMP (R02332). Catalysed by uridine kinase: CPS94_04095.
- dUMP => dUDP. ATP + dUMP <=> ADP + dUDP (R02098, EC 2.7.4.9). Catalysed by dTMP kinase: CPS94_01370.
- Deoxyuridine => dUMP. ATP + Deoxyuridine <=> ADP + dUMP (R02099, EC 2.7.1.21). Catalysed by thymidine kinase: CPS94_05235.
- Deoxyuridine <=> Uracil. Deoxyuridine + Orthophosphate <=> Uracil + 2-Deoxy-D-ribose 1-phosphate (R02484, EC 2.4.2.2). Catalysed by pyrimidine-nucleoside phosphorylase: deoA.
- Thymidine => dTMP. ATP + Thymidine <=> ADP + dTMP (R01567, EC 2.7.1.21). Catalysed by thymidine kinase: CPS94_05235.
- Thymidine <=> Thymine + 2-Deoxy-D-ribose 1-phosphate. Thymidine + Orthophosphate <=> Thymine + 2-Deoxy-D-ribose 1-phosphate (R01570, EC 2.4.2.2). Catalysed by pyrimidine-nucleoside phosphorylase: deoA.
- UTP => dUTP. UTP + Formate <=> dUTP + CO2 + H2O (R11635, EC 1.1.98.6). Catalysed by ribonucleoside-triphosphate reductase (formate): CPS94_01940.
- Cytosine <=> Cytidine. Cytidine + Orthophosphate <=> Cytosine + alpha-D-Ribose 1-phosphate (R02296, EC 2.4.2.2). Catalysed by pyrimidine-nucleoside phosphorylase: deoA.
- Cytidine => CMP. ATP + Cytidine <=> ADP + CMP (R00513, EC 2.7.1.48). Catalysed by uridine kinase: CPS94_04095.
- Cytidine => CMP. UTP + Cytidine <=> UDP + CMP (R00516). Catalysed by uridine kinase: CPS94_04095.
- CMP <=> CDP. ATP + CMP <=> ADP + CDP (R00512, EC 2.7.4.25). Catalysed by CMP/dCMP kinase: CPS94_03860.
- dCMP => dUMP. dCMP + H2O <=> dUMP + Ammonia (R01663, EC 3.5.4.12). Catalysed by dCMP deaminase: CPS94_04680.
- dCMP <=> dCDP. ATP + dCMP <=> ADP + dCDP (R01665, EC 2.7.4.25). Catalysed by CMP/dCMP kinase: CPS94_03860.
- 2'-Deoxy-5-hydroxymethylcytidine-5'-diphosphate => 2'-Deoxy-5-hydroxymethylcytidine-5'-triphosphate. 2'-Deoxy-5-hydroxymethylcytidine-5'-diphosphate + ATP <=> 2'-Deoxy-5-hydroxymethylcytidine-5'-triphosphate + ADP (R00139, EC 2.7.4.6). Catalysed by nucleoside-diphosphate kinase: CPS94_07240.
- Cytidine => CMP. GTP + Cytidine <=> GDP + CMP (R00517, EC 2.7.1.48). Catalysed by uridine kinase: CPS94_04095.
- Cytidine => CMP. dATP + Cytidine <=> dADP + CMP (R01548). Catalysed by uridine kinase: CPS94_04095.
- Cytidine => CMP. dGTP + Cytidine <=> dGDP + CMP (R02091). Catalysed by uridine kinase: CPS94_04095.
- Cytidine => Cytosine. Cytidine + H2O <=> Cytosine + D-Ribose (R02137, EC 3.2.2.8). Catalysed by pyrimidine-specific ribonucleoside hydrolase: CPS94_07550.
- Cytidine => CMP. dCTP + Cytidine <=> dCDP + CMP (R02371). Catalysed by uridine kinase: CPS94_04095.
- Cytidine => CMP. dUTP + Cytidine <=> dUDP + CMP (R02372). Catalysed by uridine kinase: CPS94_04095.
- CTP => dCTP. CTP + Formate <=> dCTP + CO2 + H2O (R11636, EC 1.1.98.6). Catalysed by ribonucleoside-triphosphate reductase (formate): CPS94_01940.

Name of this pathway: Pyrimidine metabolism - Ligilactobacillus murinus
KEGG pathway lmur00240
Class: Metabolism > Nucleotide metabolism

[Modules complete in this genome]
- Pyrimidine ribonucleotide biosynthesis, UMP => UDP/UTP,CDP/CTP (M00052)
- Deoxyribonucleotide biosynthesis, ADP/GDP/CDP/UDP => dATP/dGTP/dCTP/dUTP (M00053)
- Pyrimidine deoxyribonucleotide biosynthesis, UDP => dTTP (M00938)
